Organism: Cenchrus purpureus
Source: MapMan bin assignment (PLAZA 5.0)

Genes assigned to this bin (2):
- GWHGAORA018203
- GWHGAORA052353

MapMan bin: Protein homeostasis > ubiquitin-proteasome system > ubiquitin-fold protein conjugation > Cullin-based ubiquitylation complexes > CUL4-DDB1 E3 ubiquitin ligase complexes > substrate adaptor activities > substrate adaptor (OZS3)
Identifier: 19.2.2.8.3.4.1
Parent bin: Protein homeostasis > ubiquitin-proteasome system > ubiquitin-fold protein conjugation > Cullin-based ubiquitylation complexes > CUL4-DDB1 E3 ubiquitin ligase complexes > substrate adaptor activities
